One subsystem of EMBL GEMs Psychroserpens damuponensis JCM 17632, a genome-scale metabolic model of Psychroserpens damuponensis JCM 17632: 49 reactions and 28 genes.
The model file names no subsystems; reactions are grouped by the subsystem or pathway that their identifiers have in BiGG, VMH, KEGG or MetaCyc, so a group may be only a fragment of its pathway.

1. 2 Phosphoglycolate transport inout via proton symport
   H+ [extracellular space] + 2-Phosphoglycolate [extracellular space] ⇌ 2-Phosphoglycolate [cytosol] + H+ [cytosol]

2. 4 aminobenzoate extracellular to cytosol
   4-Aminobenzoate [extracellular space] ⇌ 4-Aminobenzoate [cytosol]

3. Adenosine transport in via proton symport
   Adenosine [extracellular space] + H+ [extracellular space] → Adenosine [cytosol] + H+ [cytosol]
   Genes: WP_040281258.1

4. Cadmium transport out via ABC system, EC 3.6.3.46
   ATP [cytosol] + Cadmium [cytosol] + H2O [cytosol] → ADP [cytosol] + H+ [cytosol] + Phosphate [cytosol] + Cadmium [extracellular space]
   Genes: WP_040281493.1

5. Cadminum transport out via antiport
   Cadmium [cytosol] + H+ [extracellular space] + Potassium [extracellular space] → H+ [cytosol] + Potassium [cytosol] + Cadmium [extracellular space]
   Genes: WP_040279574.1

6. Cobalt (Co+2) transport via diffusion (extracellular to cytoplasm)
   Co2+ [cytosol] ⇌ Co2+ [extracellular space]
   Genes: WP_040281792.1

7. Copper export via ATPase, EC 3.6.3.4
   ATP [cytosol] + Cu2+ [cytosol] + H2O [cytosol] → ADP [cytosol] + H+ [cytosol] + Phosphate [cytosol] + Cu2+ [extracellular space]
   Genes: WP_040281488.1

8. Cys Gly transport in via symport
   Cys-Gly [extracellular space] + H+ [extracellular space] → Cys-Gly [cytosol] + H+ [cytosol]

9. Cytidine transport in via proton symport
   Cytidine [extracellular space] + H+ [extracellular space] → Cytidine [cytosol] + H+ [cytosol]
   Genes: WP_040281258.1

10. D-alanine transport via proton symport
   D-Alanine [extracellular space] + H+ [extracellular space] ⇌ D-Alanine [cytosol] + H+ [cytosol]
   Genes: WP_040282103.1

11. Dodecanoate transport via proton symport
   Dodecanoate (n-C12:0) [periplasm] + H+ [periplasm] → Dodecanoate (n-C12:0) [cytosol] + H+ [cytosol]

12. D-serine transport via proton symport
   H+ [extracellular space] + D-Serine [extracellular space] ⇌ H+ [cytosol] + D-Serine [cytosol]
   Genes: WP_040282103.1

13. Iron (II) transport via ABC system
   ATP [cytosol] + H2O [cytosol] + Fe2+ [extracellular space] → ADP [cytosol] + Fe2+ [cytosol] + H+ [cytosol] + Phosphate [cytosol]
   Genes: WP_040280644.1 or WP_040280805.1

14. Iron  III  dicitrate transport via ABC system
   ATP [cytosol] + H2O [cytosol] + 2 Citrate [extracellular space] + Fe3+ [extracellular space] → ADP [cytosol] + 2 Citrate [cytosol] + Fe3+ [cytosol] + H+ [cytosol] + Phosphate [cytosol]
   Genes: WP_040279383.1 or WP_040279884.1

15. D galactose transport in via proton symport
   D-Galactose [extracellular space] + H+ [extracellular space] → D-Galactose [cytosol] + H+ [cytosol]
   Genes: WP_040279236.1

16. Galactitol transport via PEP:Pyr PTS
   Phosphoenolpyruvate [cytosol] + Galactitol [extracellular space] → Galactitol 1-phosphate [cytosol] + Pyruvate [cytosol]

17. D-galacturonate transport via proton symport, reversible
   D-Galacturonate [extracellular space] + H+ [extracellular space] ⇌ D-Galacturonate [cytosol] + H+ [cytosol]
   Genes: WP_040280822.1

18. D-glucuronate transport via proton symport, reversible
   D-Glucuronate [extracellular space] + H+ [extracellular space] ⇌ D-Glucuronate [cytosol] + H+ [cytosol]
   Genes: WP_040280822.1

19. L glutamate transport via proton symport  reversible
   L-Glutamate [extracellular space] + H+ [extracellular space] ⇌ L-Glutamate [cytosol] + H+ [cytosol]
   Genes: WP_040281985.1

20. Na+/glutamate symport
   L-Glutamate [extracellular space] + Sodium [extracellular space] → L-Glutamate [cytosol] + Sodium [cytosol]
   Genes: WP_040281985.1

21. Glycine betaine transport via proton symport, reversible
   Glycine betaine [extracellular space] + H+ [extracellular space] ⇌ Glycine betaine [cytosol] + H+ [cytosol]

22. Hexadecanoate transport via proton symport
   H+ [periplasm] + Hexadecanoate (n-C16:0) [periplasm] → H+ [cytosol] + Hexadecanoate (n-C16:0) [cytosol]
   Genes: WP_040279951.1

23. Ydroxyphenylacetate transport in via proton symporter
   H+ [extracellular space] + 4-Hydroxyphenylacetate [extracellular space] ⇌ H+ [cytosol] + 4-Hydroxyphenylacetate [cytosol]

24. L isoleucine reversible transport via proton symport
   H+ [extracellular space] + L-Isoleucine [extracellular space] ⇌ H+ [cytosol] + L-Isoleucine [cytosol]
   Genes: WP_040279453.1

25. Inositol transport in via proton symport
   H+ [extracellular space] + Myo-Inositol [extracellular space] ⇌ H+ [cytosol] + Myo-Inositol [cytosol]

26. Potassium transport via uniport (facilitated diffusion)
   Potassium [extracellular space] → Potassium [cytosol]
   Genes: WP_040279989.1

27. L leucine reversible transport via proton symport
   H+ [extracellular space] + L-Leucine [extracellular space] ⇌ H+ [cytosol] + L-Leucine [cytosol]
   Genes: WP_040279453.1

28. L-leucine transport in via sodium symport
   L-Leucine [periplasm] + Sodium [periplasm] ⇌ L-Leucine [cytosol] + Sodium [cytosol]
   Genes: WP_040279453.1

29. L lysine transport out via proton antiport reversible
   L-Lysine [cytosol] + H+ [extracellular space] → H+ [cytosol] + L-Lysine [extracellular space]
   Genes: WP_084203414.1

30. Malate HNa lactate antiporter
   L-Lactate [cytosol] + Sodium [cytosol] + 2 H+ [extracellular space] + L-Malate [extracellular space] → 2 H+ [cytosol] + L-Malate [cytosol] + L-Lactate [extracellular space] + Sodium [extracellular space]
   Genes: WP_040280050.1

31. MALTHPabc
   ATP [cytosol] + H2O [cytosol] + Maltoheptaose [extracellular space] → ADP [cytosol] + H+ [cytosol] + Maltoheptaose [cytosol] + Phosphate [cytosol]

32. MAN6P transport inout via proton symport
   H+ [extracellular space] + D-Mannose 6-phosphate [extracellular space] ⇌ H+ [cytosol] + D-Mannose 6-phosphate [cytosol]

33. Mannotetraose transport via ABC transporter
   ATP [cytosol] + H2O [cytosol] + Mannotetraose [extracellular space] → ADP [cytosol] + H+ [cytosol] + Phosphate [cytosol] + Mannotetraose [cytosol]

34. Magnesium transport in/out via permease (no H+)
   Magnesium [extracellular space] → Magnesium [cytosol]
   Genes: WP_040279338.1 or WP_040281792.1

35. Manganese transport via ABC system, EC 3.6.3.35
   ATP [cytosol] + H2O [cytosol] + Mn2+ [extracellular space] → ADP [cytosol] + H+ [cytosol] + Mn2+ [cytosol] + Phosphate [cytosol]
   Genes: WP_040280637.1 and WP_040280638.1 and WP_040280639.1 and WP_040280641.1

36. Manganese transport in via proton symport
   H+ [extracellular space] + Mn2+ [extracellular space] → H+ [cytosol] + Mn2+ [cytosol]
   Genes: WP_040280087.1 or WP_052467087.1

37. Ammonia ireversible transport (periplasm)
   H+ [periplasm] + Ammonium [periplasm] → H+ [cytosol] + Ammonium [cytosol]
   Genes: WP_040280195.1

38. Nickel transport via ABC system, EC 3.6.3.24
   ATP [cytosol] + H2O [cytosol] + Nickel [extracellular space] → ADP [cytosol] + H+ [cytosol] + Nickel [cytosol] + Phosphate [cytosol]

39. O-antigen unit (O5) translocase
   H+ [periplasm] + Undecaprenyl diphosphate galactose-rhamnose-mannose-abequose-acetyl [cytosol] → H+ [cytosol] + Undecaprenyl diphosphate galactose-rhamnose-mannose-abequose-acetyl [periplasm]

40. O-antigen unit (O5) translocase
   Undecaprenyl diphosphate galactose-rhamnose-mannose-abequose-acetyl [periplasm] → Undecaprenyl diphosphate galactose-rhamnose-mannose-abequose-acetyl [extracellular space]

41. PACt2r
   H+ [extracellular space] + Phenylacetic acid [extracellular space] ⇌ H+ [cytosol] + Phenylacetic acid [cytosol]

42. Sulfate transport in via proton symport
   H+ [extracellular space] + Sulfate [extracellular space] → H+ [cytosol] + Sulfate [cytosol]
   Genes: WP_040281168.1

43. Sulfur diffusion
   Sulfur [extracellular space] ⇌ Sulfur [cytosol]
   Genes: none (spontaneous)

44. Thymidine transport in via proton symport
   H+ [extracellular space] + Thymidine [extracellular space] → H+ [cytosol] + Thymidine [cytosol]
   Genes: WP_040281258.1

45. Trehalose transport via PEP:Pyr PTS, EC 2.7.1.69
   Phosphoenolpyruvate [cytosol] + Trehalose [extracellular space] → Pyruvate [cytosol] + Alpha,alpha'-Trehalose 6-phosphate [cytosol]

46. Urate permease
   H+ [extracellular space] + Urate [extracellular space] ⇌ H+ [cytosol] + Urate [cytosol]

47. L valine reversible transport via proton symport
   H+ [extracellular space] + L-Valine [extracellular space] ⇌ H+ [cytosol] + L-Valine [cytosol]
   Genes: WP_040279453.1

48. D-xylose transport in via proton symport
   H+ [extracellular space] + D-Xylose [extracellular space] → H+ [cytosol] + D-Xylose [cytosol]
   Genes: WP_040279550.1

49. Zinc transport out via antiport
   Zinc [cytosol] + H+ [extracellular space] + Potassium [extracellular space] → H+ [cytosol] + Potassium [cytosol] + Zinc [extracellular space]
   Genes: WP_040279574.1

Subsystem: Transport